A KEGG organism pathway
Organism: Pullulanibacillus sp. KACC 23026 (Prokaryotes > Bacteria > Bacilli > Pullulanibacillus)
Derived from the reference map by orthology, which does not show that the pathway is active here.

## Reaction sequence 1
1. Tetrahydrofolate <=> 5,10-Methylenetetrahydrofolate. 5,10-Methylenetetrahydrofolate + Glycine + H2O <=> Tetrahydrofolate + L-Serine (R00945, EC 2.1.2.1). Catalysed by glycine hydroxymethyltransferase: PU629_01730.
2. 5,10-Methylenetetrahydrofolate <=> 5,10-Methenyltetrahydrofolate. 5,10-Methylenetetrahydrofolate + NADP+ <=> 5,10-Methenyltetrahydrofolate + NADPH (R01220, EC 1.5.1.5). Catalysed by methylenetetrahydrofolate dehydrogenase (NADP+) / methenyltetrahydrofolate cyclohydrolase: PU629_03940, folD (PU629_08150).
3. 5,10-Methenyltetrahydrofolate <=> 10-Formyltetrahydrofolate. 5,10-Methenyltetrahydrofolate + H2O <=> 10-Formyltetrahydrofolate + H+ (R01655, EC 3.5.4.9). Catalysed by methylenetetrahydrofolate dehydrogenase (NADP+) / methenyltetrahydrofolate cyclohydrolase: PU629_03940, folD.
4. 10-Formyltetrahydrofolate <=> Tetrahydrofolate. Tetrahydrofolate + Formate + ATP <=> ADP + Orthophosphate + 10-Formyltetrahydrofolate (R00943, EC 6.3.4.3). Catalysed by formate--tetrahydrofolate ligase: PU629_11810.

## Further reactions
- 5-Methyltetrahydrofolate <=> Tetrahydrofolate. 5-Methyltetrahydrofolate + L-Homocysteine <=> Tetrahydrofolate + L-Methionine (R00946, EC 2.1.1.13). Catalysed by 5-methyltetrahydrofolate--homocysteine methyltransferase: metH (PU629_08530); methionine synthase / methylenetetrahydrofolate reductase (NADH): PU629_08535.
- Tetrahydrofolate <=> 5,10-Methylenetetrahydrofolate. [Protein]-S8-aminomethyldihydrolipoyllysine + Tetrahydrofolate <=> Dihydrolipoylprotein + 5,10-Methylenetetrahydrofolate + Ammonia (R04125, EC 2.1.2.10). Catalysed by glycine cleavage system T protein (aminomethyltransferase): gcvT (PU629_08035).
- 5,10-Methylenetetrahydrofolate <=> Dihydrofolate. dUMP + 5,10-Methylenetetrahydrofolate <=> Dihydrofolate + dTMP (R02101, EC 2.1.1.45). Catalysed by thymidylate synthase: PU629_11775.
- Dihydrofolate <=> Tetrahydrofolate. Tetrahydrofolate + NAD+ <=> Dihydrofolate + NADH + H+ (R00936, EC 1.5.1.3). Catalysed by dihydrofolate reductase: PU629_09425, PU629_11770.
- Dihydrofolate <=> Tetrahydrofolate. Tetrahydrofolate + NADP+ <=> Dihydrofolate + NADPH + H+ (R00939, EC 1.5.1.3). Catalysed by dihydrofolate reductase: PU629_09425, PU629_11770.
- 5,10-Methylenetetrahydrofolate => 5-Methyltetrahydrofolate. 5-Methyltetrahydrofolate + NAD+ <=> 5,10-Methylenetetrahydrofolate + NADH + H+ (R07168, EC 1.5.1.54). Catalysed by methionine synthase / methylenetetrahydrofolate reductase (NADH): PU629_08535.
- 5,10-Methenyltetrahydrofolate => Folinic acid. Folinic acid <=> 5,10-Methenyltetrahydrofolate + H2O (R02300, EC 2.1.2.10). Catalysed by glycine cleavage system T protein (aminomethyltransferase): gcvT.
- Folinic acid => 5,10-Methenyltetrahydrofolate. ATP + Folinic acid + H+ <=> ADP + Orthophosphate + 5,10-Methenyltetrahydrofolate (R02301, EC 6.3.3.2). Catalysed by 5-formyltetrahydrofolate cyclo-ligase: PU629_07900.
- 5,10-Methenyltetrahydrofolate => Tetrahydrofolate. 5'-Phosphoribosylglycinamide + 5,10-Methenyltetrahydrofolate + H2O <=> 5'-Phosphoribosyl-N-formylglycinamide + Tetrahydrofolate (R04326, EC 2.1.2.2). Catalysed by phosphoribosylglycinamide formyltransferase 1: purN (PU629_20205).
- 10-Formyltetrahydrofolate => Tetrahydrofolate. 10-Formyltetrahydrofolate + H2O <=> Formate + Tetrahydrofolate (R00944, EC 3.5.1.10). Catalysed by formyltetrahydrofolate deformylase: purU (PU629_11485).
- 10-Formyltetrahydrofolate => Tetrahydrofolate. L-Methionyl-tRNA + 10-Formyltetrahydrofolate <=> Tetrahydrofolate + N-Formylmethionyl-tRNA (R03940, EC 2.1.2.9). Catalysed by methionyl-tRNA formyltransferase: fmt (PU629_15940).
- 10-Formyltetrahydrofolate <=> Tetrahydrofolate. 10-Formyltetrahydrofolate + 5'-Phosphoribosylglycinamide <=> Tetrahydrofolate + 5'-Phosphoribosyl-N-formylglycinamide (R04325, EC 2.1.2.2). Catalysed by phosphoribosylglycinamide formyltransferase 1: purN.
- 10-Formyltetrahydrofolate <=> Tetrahydrofolate. 10-Formyltetrahydrofolate + 1-(5'-Phosphoribosyl)-5-amino-4-imidazolecarboxamide <=> Tetrahydrofolate + 1-(5'-Phosphoribosyl)-5-formamido-4-imidazolecarboxamide (R04560, EC 2.1.2.3). Catalysed by phosphoribosylaminoimidazolecarboxamide formyltransferase / IMP cyclohydrolase: purH (PU629_20200).
- Folate => Tetrahydrofolate. Tetrahydrofolate + 2 NAD+ <=> Folate + 2 NADH + 2 H+ (R00937, EC 1.5.1.3). Catalysed by dihydrofolate reductase: PU629_09425, PU629_11770.
- Folate => Tetrahydrofolate. Tetrahydrofolate + 2 NADP+ <=> Folate + 2 NADPH + 2 H+ (R00940, EC 1.5.1.3). Catalysed by dihydrofolate reductase: PU629_09425, PU629_11770.
- Folate <=> Dihydrofolate. Dihydrofolate + NAD+ <=> Folate + NADH + H+ (R02235, EC 1.5.1.3). Catalysed by dihydrofolate reductase: PU629_09425, PU629_11770.
- Folate <=> Dihydrofolate. Dihydrofolate + NADP+ <=> Folate + NADPH + H+ (R02236, EC 1.5.1.3). Catalysed by dihydrofolate reductase: PU629_09425, PU629_11770.

The pathway described above: One carbon pool by folate - Pullulanibacillus sp. KACC 23026
KEGG pathway puk00670
Class: Metabolism > Metabolism of cofactors and vitamins

## Modules complete in this genome
- Tetrahydrofolate biosynthesis, GTP => THF (M00126)
- C1-unit interconversion, prokaryotes (M00140)
- Glycine cleavage system (M00621)
